Pathway: RNA degradation - Haloterrigena alkaliphila
KEGG pathway hakz03018
Organism: Haloterrigena alkaliphila (Prokaryotes > Archaea > Methanobacteriota > Haloterrigena)
Derived from the reference map by orthology, which does not show that the pathway is active here.
Class: Genetic Information Processing > Folding, sorting and degradation

## Genes
* eno (J0X25_18690): phosphopyruvate hydratase [K01689; EC 4.2.1.11]
* J0X25_02955: ribonuclease R [K12573; EC 3.1.13.1]
* J0X25_00020: ribonuclease J [K12574; EC 3.1.-.-]
* J0X25_16970: RNase J family beta-CASP ribonuclease [K12574; EC 3.1.-.-]
* dnaK (J0X25_16875): molecular chaperone DnaK [K04043]
* J0X25_02775: TCP-1/cpn60 chaperonin family protein [K04077; EC 5.6.1.7]
* J0X25_06155: TCP-1/cpn60 chaperonin family protein [K04077; EC 5.6.1.7]
* J0X25_11380: thermosome subunit [K04077; EC 5.6.1.7]
* ppk1 (J0X25_06380): polyphosphate kinase 1 [K00937; EC 2.7.4.1]
